# L-Alanine Metabolism (SMP0496513)

Organism: Morganella morganii subsp. morganii KT
Category: Metabolite Pathway / Metabolic
Propagated by homology from SMP0000810

## Summary
L-alanine is an essential component of proteins and peptidoglycan. The latter also contains about three molecules of D-alanine for every L-alanine. Only about 10 percent of the total alanine synthesized flows into peptidoglycan.There are at least 3 ways to begin the biosynthesis of alanine. The first method for alanine biosynthesis begins with L-cysteine produced from L-cysteine biosynthesis pathway. L-cysteine reacts with an [L-cysteine desulfurase] L-cysteine persulfide through a cysteine desulfurase resulting in a release of [L-cysteine desulfurase] l-cysteine persulfide and L-alanine. The second method starts with pyruvic acid reacting with L-glutamic acid through a glutamate-pyruvate aminotransferase resulting in a oxoglutaric acid and L-alanine. The third method starts with L-glutamic acid interacting with Alpha-ketoisovaleric acid through a valine transaminase resulting in an oxoglutaric acid and L-valine. L-valine reacts with pyruvic acid through a valine-pyruvate aminotransferase resulting Alpha-ketoisovaleric acid and L-alanine. This first step of the pathway, which can be catalyzed by either of two racemases (biosynthetic or catabolic), also serves an essential role in biosynthesis because its product, D-alanine, is an essential component of cell wall peptidoglycan (murein). D-alanine is metabolized by an ATP driven D-alanine ligase A and B resulting in D-alanyl-D-alanine. This product is incorporated into the peptidoglycan biosynthesis. L-alanine is metabolized with alanine racemase, either catabolic or metabolic resulting in a D-alanine. This compound reacts with water and a quinone through a D-amino acid dehydrogenase resulting in Pyruvic acid, hydroquinone and ammonium, thus entering the central metabolism and thereby can serve as a total source of carbon and energy. The role of the dadX racemase is degradative and dadX racemase can be induced by alanine and is subject to catabolite repression.

## Proteins
D-alanine--D-alanine ligase; Aspartate aminotransferase; Aminodeoxychorismate lyase; Cysteine desulfurase; Pyruvate dehydrogenase

## Genes in the diagram
MU9_2560, MU9_1971, MU9_3085, MU9_2725, MU9_1064, MU9_2410, MU9_2342

## Compounds and other labels in the diagram
Adenosine diphosphate; Adenosine triphosphate; Ammonium; an [L-cysteine desulfurase] L-cysteine persulfide; D-Alanine; D-Alanyl-D-alanine; Dihydrouracil; Hydroquinone; L-Alanine; L-Cysteine;  L-Glutamate; L-Glutamic acid; L-Valine; Oxoglutaric acid; Phosphate; Pyruvic acid; quinol; Quinone; Water; α-Ketoisovaleric acid

## Reactions among these elements
1. L-Cysteine + an [L-cysteine desulfurase] L-cysteine persulfide => an [L-cysteine desulfurase] L-cysteine persulfide + L-Alanine; catalysed by cysteine desulfurase
2. L-Alanine + Oxoglutaric acid => Pyruvic acid + L-Glutamic acid; catalysed by Alanine transaminase